A KEGG organism pathway
Organism: Corynebacterium lactis (Prokaryotes > Bacteria > Actinomycetota > Corynebacterium)
The steps and any description are KEGG's general ones. This genome's genes are matched to them by orthology.

## Reaction sequence 1
(1) D-Fructose 6-phosphate => D-Glucosamine 6-phosphate. L-Glutamine + D-Fructose 6-phosphate <=> L-Glutamate + D-Glucosamine 6-phosphate (R00768, EC 2.6.1.16). Catalysed by glutamine---fructose-6-phosphate transaminase (isomerizing): CLAC_02275.
(2) D-Glucosamine 6-phosphate <=> alpha-D-Glucosamine 1-phosphate. alpha-D-Glucosamine 1-phosphate <=> D-Glucosamine 6-phosphate (R02060, EC 5.4.2.10). Catalysed by phosphoglucosamine mutase: CLAC_02220.
(3) alpha-D-Glucosamine 1-phosphate => N-Acetyl-alpha-D-glucosamine 1-phosphate. Acetyl-CoA + alpha-D-Glucosamine 1-phosphate <=> CoA + N-Acetyl-alpha-D-glucosamine 1-phosphate (R05332, EC 2.3.1.157). Catalysed by bifunctional UDP-N-acetylglucosamine pyrophosphorylase / glucosamine-1-phosphate N-acetyltransferase: glmU (CLAC_09005).
(4) N-Acetyl-alpha-D-glucosamine 1-phosphate => UDP-N-acetyl-alpha-D-glucosamine. UTP + N-Acetyl-alpha-D-glucosamine 1-phosphate <=> Diphosphate + UDP-N-acetyl-alpha-D-glucosamine (R00416, EC 2.7.7.23). Catalysed by bifunctional UDP-N-acetylglucosamine pyrophosphorylase / glucosamine-1-phosphate N-acetyltransferase: glmU.
(5) UDP-N-acetyl-alpha-D-glucosamine => UDP-N-acetyl-3-(1-carboxyvinyl)-D-glucosamine. Phosphoenolpyruvate + UDP-N-acetyl-alpha-D-glucosamine <=> UDP-N-acetyl-3-(1-carboxyvinyl)-D-glucosamine + Orthophosphate (R00660, EC 2.5.1.7). Catalysed by UDP-N-acetylglucosamine 1-carboxyvinyltransferase: CLAC_10115.
(6) UDP-N-acetyl-3-(1-carboxyvinyl)-D-glucosamine => UDP-N-acetylmuramate. UDP-N-acetylmuramate + NAD+ <=> UDP-N-acetyl-3-(1-carboxyvinyl)-D-glucosamine + NADH + H+ (R03191, EC 1.3.1.98). Catalysed by UDP-N-acetylmuramate dehydrogenase: CLAC_01345. Alternatively: UDP-N-acetylmuramate + NADP+ <=> UDP-N-acetyl-3-(1-carboxyvinyl)-D-glucosamine + NADPH + H+ (R03192, EC 1.3.1.98). Catalysed by UDP-N-acetylmuramate dehydrogenase: CLAC_01345.

## Reaction sequence 2
(1) alpha-D-Glucose => alpha-D-Glucose 6-phosphate. ATP + alpha-D-Glucose <=> ADP + alpha-D-Glucose 6-phosphate (R01786, EC 2.7.1.2). Catalysed by glucokinase: CLAC_07980. Alternatively: Polyphosphate + alpha-D-Glucose <=> Polyphosphate + alpha-D-Glucose 6-phosphate (R02189, EC 2.7.1.63). Catalysed by polyphosphate glucokinase: CLAC_05695.
(2) alpha-D-Glucose 6-phosphate <=> D-Glucose 1-phosphate. D-Glucose 1-phosphate <=> alpha-D-Glucose 6-phosphate (R00959, EC 5.4.2.2). Catalysed by phosphoglucomutase: CLAC_03005.
(3) D-Glucose 1-phosphate <=> UDP-glucose. UTP + D-Glucose 1-phosphate <=> Diphosphate + UDP-glucose (R00289, EC 2.7.7.9). Catalysed by UTP--glucose-1-phosphate uridylyltransferase: CLAC_09460.

## Reaction sequence 3
(1) D-Fructose 6-phosphate <=> D-Mannose 6-phosphate. D-Mannose 6-phosphate <=> D-Fructose 6-phosphate (R00772, EC 5.3.1.8). Catalysed by mannose-6-phosphate isomerase: CLAC_02790.
(2) D-Mannose 6-phosphate <=> D-Mannose 1-phosphate (R01818, EC 5.4.2.8). Catalysed by phosphomannomutase: manB (CLAC_02780), CLAC_00440.
(3) D-Mannose 1-phosphate <=> GDP-mannose. GTP + D-Mannose 1-phosphate <=> Diphosphate + GDP-mannose (R00885, EC 2.7.7.13). Catalysed by mannose-1-phosphate guanylyltransferase: CLAC_02760.

## Reaction sequence 4
(1) alpha-D-Galactose => alpha-D-Galactose 1-phosphate. ATP + alpha-D-Galactose <=> ADP + alpha-D-Galactose 1-phosphate (R01092, EC 2.7.1.6). Catalysed by galactokinase: CLAC_08260.
(2) alpha-D-Galactose 1-phosphate <=> UDP-alpha-D-galactose. UDP-glucose + alpha-D-Galactose 1-phosphate <=> D-Glucose 1-phosphate + UDP-alpha-D-galactose (R00955, EC 2.7.7.12). Catalysed by UDPglucose--hexose-1-phosphate uridylyltransferase: CLAC_05395.

## Reaction sequence 5
(1) UDP-glucose <=> UDP-alpha-D-galactose (R00291, EC 5.1.3.2). Catalysed by UDP-glucose 4-epimerase: CLAC_01170, CLAC_05640.
(2) UDP-alpha-D-galactose <=> UDP-alpha-D-galactofuranose (R00505, EC 5.4.99.9). Catalysed by UDP-galactopyranose mutase: CLAC_11935.

## Further reactions
  UDP-glucose => UDP-glucuronate. UDP-glucose + H2O + 2 NAD+ <=> UDP-glucuronate + 2 NADH + 2 H+ (R00286, EC 1.1.1.22). Catalysed by UDPglucose 6-dehydrogenase: CLAC_11515.
  alpha-D-Glucose 6-phosphate <=> beta-D-Fructose 6-phosphate (R02740, EC 5.3.1.9). Catalysed by glucose-6-phosphate isomerase: pgi (CLAC_02560).
  alpha-D-Glucose 6-phosphate <=> D-Fructose 6-phosphate (R13199, EC 5.3.1.9). Catalysed by glucose-6-phosphate isomerase: pgi.
  D-Glucose 1-phosphate <=> ADP-glucose. ATP + D-Glucose 1-phosphate <=> Diphosphate + ADP-glucose (R00948, EC 2.7.7.27). Catalysed by glucose-1-phosphate adenylyltransferase: CLAC_04280.
  UDP-L-arabinose <=> UDP-L-arabinofuranose (R09009, EC 5.4.99.9). Catalysed by UDP-galactopyranose mutase: CLAC_11935.

This pathway is Amino sugar and nucleotide sugar metabolism - Corynebacterium lactis.
KEGG pathway clw00520
Class: Metabolism > Glycan biosynthesis and metabolism

## Modules complete in this genome
  UDP-Glc biosynthesis, Glc => UDP-Glc (M00549)
  UDP-Gal biosynthesis, Gal => UDP-Gal (M00554)
  UDP-GlcNAc biosynthesis, prokaryotes, Fru-6P => UDP-GlcNAc (M00909)
  UDP-MurNAc biosynthesis, Fru-6P => UDP-MurNAc (M00995)
  UDP-Galf biosynthesis, UDP-Glc => UDP-Galf (M01004)
  GDP-Man biosynthesis, Fru-6P => GDP-Man (M01000)
